Thiamine diphosphate biosynthesis in Ancylobacter tetraedralis

Class: Cofactor biosynthesis. Proteins placed by automatic annotation (unreviewed entries).

Sub-pathway: thiamine phosphate from 4-amino-2-methyl-5-diphosphomethylpyrimidine and 4-methyl-5-(2-phosphoethyl)-thiazole
Step 1 of 1: thiamine phosphate synthase (EC 2.5.1.3). Genes: thiE (FHS55_002342, A0A839ZAE7)
  4-methyl-5-(2-phosphooxyethyl)-thiazole + 4-amino-2-methyl-5-(diphosphooxymethyl)pyrimidine + H(+) = thiamine phosphate + diphosphate [RHEA:22328]
  2-(2-carboxy-4-methylthiazol-5-yl)ethyl phosphate + 4-amino-2-methyl-5-(diphosphooxymethyl)pyrimidine + 2 H(+) = thiamine phosphate + CO2 + diphosphate [RHEA:47848]
  2-[(2R,5Z)-2-carboxy-4-methylthiazol-5(2H)-ylidene]ethyl phosphate + 4-amino-2-methyl-5-(diphosphooxymethyl)pyrimidine + 2 H(+) = thiamine phosphate + CO2 + diphosphate [RHEA:47844]

Sub-pathway: thiamine diphosphate from thiamine phosphate
Step 1 of 1: thiamine-phosphate kinase (EC 2.7.4.16). Genes: thiL (FHS55_003600, A0A839ZEA4)
  thiamine phosphate + ATP = thiamine diphosphate + ADP [RHEA:15913]

Not placed at a step:
Member: phosphomethylpyrimidine synthase (EC 4.1.99.17). Genes: thiC (FHS55_002412, A0A839ZAL2)
  5-amino-1-(5-phospho-beta-D-ribosyl)imidazole + S-adenosyl-L-methionine = 4-amino-2-methyl-5-(phosphooxymethyl)pyrimidine + CO + 5'-deoxyadenosine + formate + L-methionine + 3 H(+) [RHEA:24840]
Member: thiazole synthase (EC 2.8.1.10). Genes: thiG (FHS55_002341, A0A839ZAJ3)
  [ThiS sulfur-carrier protein]-C-terminal-Gly-aminoethanethioate + 2-iminoacetate + 1-deoxy-D-xylulose 5-phosphate = [ThiS sulfur-carrier protein]-C-terminal Gly-Gly + 2-[(2R,5Z)-2-carboxy-4-methylthiazol-5(2H)-ylidene]ethyl phosphate + 2 H2O + H(+) [RHEA:26297]
Member: aminopyrimidine aminohydrolase (EC 3.5.99.2). Genes: FHS55_001507 (A0A839Z5H3), FHS55_001111 (A0A839Z7N9)
  4-amino-5-aminomethyl-2-methylpyrimidine + H2O = 4-amino-5-hydroxymethyl-2-methylpyrimidine + NH4(+) [RHEA:31799]
  thiamine + H2O = 5-(2-hydroxyethyl)-4-methylthiazole + 4-amino-5-hydroxymethyl-2-methylpyrimidine + H(+) [RHEA:17509]
Other members. Genes: FHS55_003462 (A0A839ZDT4)
